A KEGG organism pathway
Organism: Streptomyces coelicolor (Prokaryotes > Bacteria > Actinomycetota > Streptomyces)
The steps and any description are KEGG's general ones. This genome's genes are matched to them by orthology.

Reactions
  2,5-Dichloro-carboxymethylenebut-2-en-4-olide => 2,5-Dichloro-4-oxohex-2-enedioate. 2,5-Dichloro-carboxymethylenebut-2-en-4-olide + H2O <=> 2,5-Dichloro-4-oxohex-2-enedioate (R06835, EC 3.1.1.45). Catalysed by carboxymethylenebutenolidase: 2SCD46.33 (SCO4219), SC9H11.13c (SCO7359).
  Chloroacetic acid => Glycolate. Chloroacetic acid + H2O <=> Glycolate + Hydrochloric acid (R05287, EC 3.8.1.2, 3.8.1.3). Catalysed by 2-haloacid dehalogenase: SCF51.03 (SCO0404), SCE46.03c (SCO3446); haloacetate dehalogenase: SCM1.32 (SCO0899), SC2H12.04 (SCO7205).
  cis-2-Chloro-4-carboxymethylenebut-2-en-1,4-olide => 2-Chloromaleylacetate. cis-2-Chloro-4-carboxymethylenebut-2-en-1,4-olide + H2O <=> 2-Chloromaleylacetate (R05511, EC 3.1.1.45). Catalysed by carboxymethylenebutenolidase: 2SCD46.33, SC9H11.13c.
  trans-4-Carboxymethylenebut-2-en-4-olide => 2-Maleylacetate. trans-4-Carboxymethylenebut-2-en-4-olide + H2O <=> 2-Maleylacetate (R06838, EC 3.1.1.45). Catalysed by carboxymethylenebutenolidase: 2SCD46.33, SC9H11.13c.
  cis-4-Carboxymethylenebut-2-en-4-olide => 2-Maleylacetate. cis-4-Carboxymethylenebut-2-en-4-olide + H2O <=> 2-Maleylacetate (R03893, EC 3.1.1.45). Catalysed by carboxymethylenebutenolidase: 2SCD46.33, SC9H11.13c.
  Protoanemonin => cis-Acetylacrylate. Protoanemonin + H2O <=> cis-Acetylacrylate (R05510, EC 3.1.1.45). Catalysed by carboxymethylenebutenolidase: 2SCD46.33, SC9H11.13c.
  2,3,5-Trichlorodienelactone => 2,3,5-Trichloromaleylacetate. 2,3,5-Trichlorodienelactone + H2O <=> 2,3,5-Trichloromaleylacetate (R09136, EC 3.1.1.45). Catalysed by carboxymethylenebutenolidase: 2SCD46.33, SC9H11.13c.

This pathway is Chlorocyclohexane and chlorobenzene degradation - Streptomyces coelicolor.
KEGG pathway sco00361
Class: Metabolism > Xenobiotics biodegradation and metabolism
